Aromatic amino acid biosynthesis in Telluria mixta ACM 1762

Genome GCF_029223865.1 (Betaproteobacteria); 17 of 23 orthologous groups present.

- AroG1, 3-deoxy-D-arabino-heptulosonate 7-phosphate (DAHP) synthase (COG0722; EC 2.5.1.54): P0M04_RS02440 (WP_259448921.1, 353 aa), P0M04_RS13305 (WP_259449738.1, 353 aa)
- AroB, 3-dehydroquinate synthetase (COG0337; EC 4.2.3.4): P0M04_RS06870 (WP_281042449.1, 537 aa)
- AroQ, 3-dehydroquinate dehydratase (COG0757; EC 4.2.1.10): P0M04_RS12805 (WP_036235544.1, 145 aa)
- AroE, Shikimate 5-dehydrogenase (COG0169; EC 1.1.1.25): P0M04_RS12845 (WP_259450848.1, 273 aa)
- AroK, Shikimate kinase (COG0703; EC 2.7.1.71): P0M04_RS06870 (WP_281042449.1, 537 aa)
- AroA, 5-enolpyruvylshikimate-3-phosphate synthase (COG0128; EC 2.5.1.19): P0M04_RS00755 (WP_259452386.1, 443 aa)
- AroC, Chorismate synthase (COG0082; EC 4.2.3.5): P0M04_RS27515 (WP_259451165.1, 364 aa)
- PheA, Chorismate mutase (COG1605; EC 5.4.99.5): P0M04_RS00770 (WP_259452383.1, 356 aa), P0M04_RS02765 (WP_281042363.1, 412 aa)
- PheA2, Prephenate dehydratase (COG0077; EC 4.2.1.51): P0M04_RS00770 (WP_259452383.1, 356 aa)
- TyrA, Prephenate dehydrogenase (COG0287; EC 1.3.1.12): P0M04_RS00760 (WP_259452385.1, 302 aa)
- TrpE, Anthranilate/para-aminobenzoate synthases component I (COG0147): P0M04_RS05160 (WP_259447890.1, 498 aa), P0M04_RS08800 (WP_259451742.1, 613 aa)
- PabA, Anthranilate/para-aminobenzoate synthase component II (glutamine amidotransferase) (COG0512): P0M04_RS05165 (WP_258852791.1, 189 aa)
- TrpD, Anthranilate phosphoribosyltransferase glycosyltransferase domain (COG0547; EC 2.4.2.18): P0M04_RS05170 (WP_259447891.1, 344 aa), P0M04_RS13310 (WP_259449739.1, 324 aa)
- TrpF, Phosphoribosylanthranilate isomerase (COG0135; EC 5.3.1.24): P0M04_RS16660 (WP_259452896.1, 231 aa)
- TrpC, Indole-3-glycerol phosphate synthase (COG0134; EC 4.1.1.48): P0M04_RS05180 (WP_259447893.1, 266 aa)
- TrpA, Tryptophan synthase alpha chain (COG0159; EC 4.2.1.20): P0M04_RS16670 (WP_259452898.1, 266 aa)
- TrpB, Tryptophan synthase beta chain (COG0133; EC 4.2.1.20): P0M04_RS16665 (WP_259452897.1, 414 aa)
Not found in this genome: AroGA (COG2876), AroG2 (COG3200), AroD (COG0710), AroK2 (COG1685), AroH (COG4401), TrpB2 (COG1350)
